AGORA2 Prevotella dentasini JCM 15908: Pyruvate metabolism
Organism: Prevotella dentasini JCM 15908
5 reactions and 5 genes.
Reactions are grouped by the subsystem they have in other AGORA2 strains.

1. acetate kinase, EC 2.7.2.1
   Acetate + ATP <=> Acetyl phosphate + ADP  (cytoplasm)
   Genes: JCM15908_RS00220

2. phosphotransacetylase, EC 2.3.1.8
   Acetyl-CoA + phosphate <=> Acetyl phosphate + CoA  (cytoplasm)
   Genes: JCM15908_RS00225

3. Hydroxyacylglutathione Hydrolase, EC 3.1.2.6
   H2O + (R)-S-lactoylglutathionate(1-) => Reduced glutathione + H+ + D-lactate  (cytoplasm)
   Genes: JCM15908_RS06095

4. pyruvate formate lyase, EC 2.3.1.54
   CoA + Pyruvate => Acetyl-CoA + Formate  (cytoplasm)
   Genes: JCM15908_RS06070

5. Pyruvate-flavodoxin oxidoreductase (EC 1.2.7.-), EC 1.2.7.1
   Acetyl-CoA + CO2 + Reduced ferredoxin <=> CoA + Oxidized ferredoxin + H+ + Pyruvate  (cytoplasm)
   Genes: JCM15908_RS06385